Propanoate metabolism in Flavonifractor sp. 2789STDY5834931 / Clostridiales bacterium CCNA10 (metagenomic species pangenome msp_0342)
Subsystem of Gut microbiome atlas model msp_0342, a genome-scale metabolic model of Flavonifractor sp. 2789STDY5834931 / Clostridiales bacterium CCNA10 (metagenomic species pangenome msp_0342). It holds 8 reactions.
The model file names no subsystems; reactions are grouped by the subsystem or pathway that their identifiers have in BiGG, VMH, KEGG or MetaCyc, so a group may be only a fragment of its pathway.

1. (2S,3R)-3-Hydroxybutane-1,2,3-tricarboxylate pyruvate-lyase (rxn00289), EC 4.1.3.30
   Methylisocitrate -> Pyruvate + Succinate  (cytosol)

2. 2-Hydroxybutyrate:NAD+ oxidoreductase (rxn00741), EC 1.1.1.27
   NADH + H+ + 2-Oxobutyrate -> NAD + 2-Hydroxybutyrate  (cytosol)

3. Glycerone-phosphate phospho-lyase (rxn00748), EC 4.2.3.3
   Glycerone-phosphate -> Phosphate + H+ + 2-Oxopropanal  (cytosol)

4. Propane-1,2-diol:NAD+ oxidoreductase (rxn01615), EC 1.1.1.77
   NADH + H+ + L-Lactaldehyde -> NAD + 1,2-Propanediol  (cytosol)

5. Acetyl-CoA:formate C-acetyltransferase (rxn04794), EC 2.3.1.54
   CoA + 2-Oxobutyrate -> Formate + Propionyl-CoA  (cytosol)

6. acetyl-CoA:phosphate acetyltransferase (rxn00670), EC 2.3.1.8
   Phosphate + H+ + Propionyl-CoA <-> CoA + Propionyl phosphate  (cytosol)

7. ATP:acetate phosphotransferase (rxn00985), EC 2.7.2.1, 2.7.2.15
   ADP + Propionyl phosphate -> ATP + H+ + Propionate  (cytosol)

8. Propanoyl-CoA:(acceptor) 2,3-oxidoreductase (rxn06691), EC 1.3.99.3
   Propionyl-CoA + Electron-transferring flavoprotein <-> Acrylyl-CoA + Reduced electron-transferring flavoprotein  (cytosol)